# Bacterial secretion system - Virgibacillus necropolis
KEGG pathway vne03070
Organism: Virgibacillus necropolis (Prokaryotes > Bacteria > Bacilli > Virgibacillus)
Genes are placed on KEGG's reference pathway by orthology. The organism may not use every step.
Class: Environmental Information Processing > Membrane transport

[Genes]
- CFK40_06750: preprotein translocase subunit SecA [K03070; EC 7.4.2.8]
- CFK40_01040: preprotein translocase subunit SecE [K03073]
- CFK40_06965: preprotein translocase subunit SecG [K03075]
- CFK40_00860: preprotein translocase subunit SecY [K03076]
- CFK40_12390: signal recognition particle protein [K03106; EC 3.6.5.4]
- CFK40_12400: signal recognition particle-docking protein FtsY [K03110]
- CFK40_00365: twin-arginine translocase TatA/TatE family subunit [K03116]
- tatA (CFK40_11325): twin-arginine translocase TatA/TatE family subunit [K03116]
- CFK40_11330: twin-arginine translocase TatA/TatE family subunit [K03116]
- CFK40_13795: twin-arginine translocase TatA/TatE family subunit [K03116]
- tatC (CFK40_00370): twin-arginine translocase subunit TatC [K03118]
- tatC (CFK40_11335): twin-arginine translocase subunit TatC [K03118]
- yajC (CFK40_08900): preprotein translocase subunit YajC [K03210]
- CFK40_01650: OxaA precursor [K03217]
- CFK40_08920: protein translocase subunit SecDF [K12257]
